L-arginine degradation via ADI pathway in Peribacillus deserti

Class: Amino-acid degradation. Proteins placed by automatic annotation (unreviewed entries).

Sub-pathway: carbamoyl phosphate from L-arginine
Step 1 of 2: arginine deiminase (EC 3.5.3.6). Genes: arcA (CUU66_02675, A0A2N5MAU7)
  L-arginine + H2O = L-citrulline + NH4(+) [RHEA:19597]
